Organism: Olea europaea
Source: MapMan bin assignment (PLAZA 5.0)

PRC2 complex (32):
Oeu000196.1, Oeu002522.1, Oeu003522.2, Oeu009821.1, Oeu012942.2, Oeu013324.1, Oeu014250.1, Oeu023150.1, Oeu023151.1, Oeu023785.1, Oeu024297.1, Oeu025755.1, Oeu026529.1, Oeu026530.1, Oeu026531.1, Oeu026532.1, Oeu032425.1, Oeu032644.1, Oeu037284.1, Oeu037467.1, Oeu037940.1, Oeu037975.2, Oeu038842.1, Oeu039106.1, Oeu039983.2,
Oeu044193.4, Oeu047397.1, Oeu048384.2, Oeu053572.1, Oeu055125.1, Oeu057773.3, Oeu061064.2

MapMan bin: Chromatin organisation > post-translational histone modification > histone lysine methylation > class-I histone methyltransferase activities
Identifier: 12.3.3.2
Parent bin: Chromatin organisation > post-translational histone modification > histone lysine methylation
Child terms with annotated genes: Chromatin organisation > post-translational histone modification > histone lysine methylation > class-I histone methyltransferase activities > PRC2 histone methylation complex (32)
